Betaine biosynthesis via choline pathway in Cladophialophora carrionii

Class: Amine and polyamine biosynthesis. Proteins placed by automatic annotation (unreviewed entries).

Sub-pathway: betaine aldehyde from choline (monooxygenase route)
Step 1 of 1: choline monooxygenase (EC 1.14.15.7). Genes: CLCR_06201 (A0A1C1C810), CLCR_06087 (A0A1C1C9N5), CLCR_01974 (A0A1C1CED4), CLCR_04903 (A0A1C1CKM2), CLCR_08457 (A0A1C1CSD2), CLCR_08761 (A0A1C1CU01), CLCR_08476 (A0A1C1CUQ5), CLCR_03187 (A0A1C1D1Y1), CLCR_03065 (A0A1C1D1Z0), CLCR_00020 (A0A1C1D2U7)
  choline + 2 reduced [2Fe-2S]-[ferredoxin] + O2 + 2 H(+) = betaine aldehyde hydrate + 2 oxidized [2Fe-2S]-[ferredoxin] + H2O [RHEA:17769]
